# RNA biosynthesis > transcriptional regulation > transcription factor (Trihelix)

Organism: Spirodela polyrhiza
Source: MapMan bin assignment (MapMan store resource 545)

Genes assigned to this bin (19):
spipo2g0030800, spipo14g0030800, spipo19g0008500, spipo6g0065100, spipo0g0008900, spipo2g0044600, spipo0g0083000, spipo7g0066300, spipo28g0014900, spipo20g0023900, spipo0g0086100, spipo11g0013700, spipo9g0032600, spipo0g0104700, spipo21g0041200, spipo5g0048600, spipo5g0076900, spipo17g0009400, spipo17g0010900

Identifier: 15.5.20
Parent bin: RNA biosynthesis > transcriptional regulation
